Organism: Glutamicibacter uratoxydans. Proteins placed by automatic annotation (unreviewed entries).

Sub-pathway: (S)-tetrahydrodipicolinate from L-aspartate
Step 1 of 4: aspartate kinase (EC 2.7.2.4). Genes: AUR04nite_34630 (A0A4Y4DZZ6)
  L-aspartate + ATP = 4-phospho-L-aspartate + ADP [RHEA:23776]
Step 2 of 4: aspartate-semialdehyde dehydrogenase (EC 1.2.1.11). Genes: asd (AUR04nite_26480, A0A4Y4DQA9)
  L-aspartate 4-semialdehyde + phosphate + NADP(+) = 4-phospho-L-aspartate + NADPH + H(+) [RHEA:24284]
Step 3 of 4: 4-hydroxy-tetrahydrodipicolinate synthase (EC 4.3.3.7). Genes: dapA (AUR04nite_21360, A0A4Y4DRR2)
  L-aspartate 4-semialdehyde + pyruvate = (2S,4S)-4-hydroxy-2,3,4,5-tetrahydrodipicolinate + H2O + H(+) [RHEA:34171]
Step 4 of 4: 4-hydroxy-tetrahydrodipicolinate reductase (EC 1.17.1.8). Genes: dapB (AUR04nite_21330, A0A4Y4DW12)
  (S)-2,3,4,5-tetrahydrodipicolinate + NADP(+) + H2O = (2S,4S)-4-hydroxy-2,3,4,5-tetrahydrodipicolinate + NADPH + H(+) [RHEA:35331]
  (S)-2,3,4,5-tetrahydrodipicolinate + NAD(+) + H2O = (2S,4S)-4-hydroxy-2,3,4,5-tetrahydrodipicolinate + NADH + H(+) [RHEA:35323]

Sub-pathway: DL-2,6-diaminopimelate from (S)-tetrahydrodipicolinate
Step 1 of 1: diaminopimelate dehydrogenase (EC 1.4.1.16). Genes: AUR04nite_28330 (A0A4Y4DY54)
  meso-2,6-diaminopimelate + NADP(+) + H2O = (S)-2-amino-6-oxoheptanedioate + NH4(+) + NADPH + H(+) [RHEA:13561]

Sub-pathway: LL-2,6-diaminopimelate from (S)-tetrahydrodipicolinate (succinylase route)
Step 1 of 3: 2,3,4,5-tetrahydropyridine-2,6-dicarboxylate N-succinyltransferase (EC 2.3.1.117). Genes: dapD (AUR04nite_33750, A0A4Y4DT54)
  (S)-2,3,4,5-tetrahydrodipicolinate + succinyl-CoA + H2O = (S)-2-succinylamino-6-oxoheptanedioate + CoA [RHEA:17325]

Sub-pathway: DL-2,6-diaminopimelate from LL-2,6-diaminopimelate
Step 1 of 1: diaminopimelate epimerase (EC 5.1.1.7). Genes: dapF (AUR04nite_21550, A0A4Y4DPT1)
  (2S,6S)-2,6-diaminopimelate = meso-2,6-diaminopimelate [RHEA:15393]

Sub-pathway: L-lysine from DL-2,6-diaminopimelate
Step 1 of 1: diaminopimelate decarboxylase (EC 4.1.1.20). Genes: lysA (AUR04nite_25470, A0A4Y4DTT9)
  meso-2,6-diaminopimelate + H(+) = L-lysine + CO2 [RHEA:15101]

Pathway: L-lysine biosynthesis via DAP pathway (amino-acid biosynthesis) in Glutamicibacter uratoxydans.
